Pathway: Adipocytokine signaling pathway - Pelodiscus sinensis (Chinese soft-shelled turtle)
KEGG pathway pss04920
Organism: Pelodiscus sinensis (Chinese soft-shelled turtle) (Eukaryotes > Animals > Reptiles > Testudines)
Genes are placed on KEGG's reference pathway by orthology. The organism may not use every step.
Class: Organismal Systems > Endocrine system

[Interactions and regulation (reference wiring, genes placed by orthology)]
- 102449532 [TNF] activates TNFRSF1A and TNFRSF1B.
- TNFRSF1A activates TRADD.
- TRADD activates TRAF2.
- TRAF2 indirectly activates MTOR, MAPK9/MAPK8/MAPK10 and CHUK/IKBKB/IKBKG.
- MTOR inhibits IRS1/IRS4.
- CHUK/IKBKB/IKBKG phosphorylates NFKBIB/NFKBIA/NFKBIE.
- CHUK/IKBKB/IKBKG inhibits IRS1/IRS4 by phosphorylation.
- MAPK9/MAPK8/MAPK10 inhibits IRS1/IRS4 by phosphorylation.
- TNFRSF1B activates TRAF2.
- NFKB1/RELA dissociates from NFKBIB/NFKBIA/NFKBIE.
- NFKB1/RELA induces expression of SOCS3/142825590 [SOCS3].
- SOCS3/142825590 [SOCS3] inhibits IRS1/IRS4, LEPR and JAK2.
- LEPR activates JAK2.
- LEPR indirectly activates PPARA and STK11.
- JAK2 activates STAT3 and PTPN11/102443910 [PTPN11] by phosphorylation.
- STAT3 induces expression of SOCS3/142825590 [SOCS3], POMC and CPT1A.
- STAT3 represses expression of PPARGC1A, AGRP and NPY.
- CPT1A is linked to ACSL3 group (ACSL3, ACSL6, ACSL4, ACSL1, ACSL5, ACSBG1, ACSBG2) via Acyl-CoA.
- ACSL3 group is linked to Fatty acid (relation type not given).
- PPARA induces expression of CPT1A.
- PPARA is linked to Long-chain fatty acid (relation type not given).
- STK11 activates PRKAA1 group (PRKAA1, PRKAA2, PRKAB2, PRKAB1, PRKAG2, PRKAG1, PRKAG3) by phosphorylation.
- PRKAA1 group indirectly activates SLC2A4/SLC2A1.
- PRKAA1 group indirectly inhibits PCK1/106731579 [pckA] and G6PC2 group (G6PC2, G6PC3, 102443751 [G6PC], 102443987 [G6PC]).
- PRKAA1 group inhibits ACACB by phosphorylation.
- ACACB is linked to CPT1A via Malonyl-CoA.
- PRKCQ activates CHUK/IKBKB/IKBKG and MAPK9/MAPK8/MAPK10.
- PRKCQ is linked to Diacylglycerol (relation type not given).
- AKT3/AKT1/AKT2 is linked to N-Acylsphingosine (relation type not given).
- CD36 is linked to Fatty acid (relation type not given).
- ADIPOQ activates ADIPOR1/ADIPOR2/102450444 [ADIPOR].
- ADIPOR1/ADIPOR2/102450444 [ADIPOR] indirectly activates PPARA.
- ADIPOR1/ADIPOR2/102450444 [ADIPOR] binds APPL1.
- Calcium cation activates CAMKK2.
- CAMKK2 activates PRKAA1 group by phosphorylation.
- RXRA/RXRG is linked to 9-cis-Retinoic acid (relation type not given).

[Genes]
- 102443751: glucose-6-phosphatase-like [K01084; EC 3.1.3.9]
- 102443987: glucose-6-phosphatase [K01084; EC 3.1.3.9]
- G6PC2 (102461034): glucose-6-phosphatase 2 [K01084; EC 3.1.3.9]
- G6PC3 (106731647): glucose-6-phosphatase 3 [K01084; EC 3.1.3.9]
- PCK1 (102462679): phosphoenolpyruvate carboxykinase, cytosolic [GTP] isoform X1 [K01596; EC 4.1.1.32]
- 106731579: LOW QUALITY PROTEIN: phosphoenolpyruvate carboxykinase [GTP], mitochondrial-like [K01596; EC 4.1.1.32]
- ACSL3 (102449332): long-chain-fatty-acid--CoA ligase 3 [K01897; EC 6.2.1.3]
- ACSL6 (102449423): long-chain-fatty-acid--CoA ligase 6 isoform X1 [K01897; EC 6.2.1.3]
- ACSL4 (102456919): long-chain-fatty-acid--CoA ligase 4 isoform X1 [K01897; EC 6.2.1.3]
- ACSL1 (102462443): long-chain-fatty-acid--CoA ligase 1 isoform X1 [K01897; EC 6.2.1.3]
- ACSL5 (102463431): long-chain-fatty-acid--CoA ligase 5 [K01897; EC 6.2.1.3]
- ACACB (102461239): acetyl-CoA carboxylase 2 [K01946; EC 6.4.1.2, 6.3.4.14, 2.1.3.15]
- NFKB1 (102457132): nuclear factor NF-kappa-B p105 subunit [K02580]
- NFKBIB (102444847): NF-kappa-B inhibitor beta [K02581]
- 102449532: tumor necrosis factor superfamily, member 2 [K03156]
- TNFRSF1A (102445357): tumor necrosis factor receptor superfamily member 1A [K03158]
- TRADD (102445228): tumor necrosis factor receptor type 1-associated DEATH domain protein [K03171]
- TRAF2 (102449635): TNF receptor-associated factor 2 isoform X1 [K03173; EC 2.3.2.27]
- MAPK9 (102453224): mitogen-activated protein kinase 9 isoform X1 [K04440; EC 2.7.11.24]
- MAPK8 (102459702): mitogen-activated protein kinase 8 isoform X1 [K04440; EC 2.7.11.24]
- MAPK10 (102460734): mitogen-activated protein kinase 10 isoform X1 [K04440; EC 2.7.11.24]
- JAK2 (102455115): tyrosine-protein kinase JAK2 isoform X1 [K04447; EC 2.7.10.2]
- AKT3 (102448379): RAC-gamma serine/threonine-protein kinase isoform X1 [K04456; EC 2.7.11.1]
- AKT1 (102453850): RAC-alpha serine/threonine-protein kinase [K04456; EC 2.7.11.1]
- AKT2 (106732780): RAC-beta serine/threonine-protein kinase [K04456; EC 2.7.11.1]
- CHUK (102454064): inhibitor of nuclear factor kappa-B kinase subunit alpha [K04467; EC 2.7.11.10]
- STAT3 (102460388): LOW QUALITY PROTEIN: signal transducer and activator of transcription 3 [K04692]
- SOCS3 (102446993): suppressor of cytokine signaling 3 [K04696]
- 142825590: suppressor of cytokine signaling 3 [K04696]
- NFKBIA (102460666): NF-kappa-B inhibitor alpha [K04734]
- RELA (102457804): transcription factor p65 isoform X1 [K04735]
- LEPR (102453831): leptin receptor [K05062]
- TNFRSF1B (102450568): tumor necrosis factor receptor superfamily member 1B [K05141]
- POMC (102461051): proopiomelanocortin [K05228]
- AGRP (106732745): agouti-related protein [K05231]
- NPY (102454441): neuropeptide Y [K05232]
- NFKBIE (102456797): NF-kappa-B inhibitor epsilon [K05872]
- CD36 (102452119): platelet glycoprotein 4 isoform X1 [K06259]
- IRS4 (102457842): insulin receptor substrate 2 [K07187]
- SLC2A4 (102445527): MFS transporter, SP family, solute carrier family 2 (facilitated glucose transporter), member 4 [K07191]
- PRKAA1 (102444277): 5'-AMP-activated protein kinase catalytic subunit alpha-1 isoform X1 [K07198; EC 2.7.11.31]
- PRKAA2 (102459596): 5'-AMP-activated protein kinase catalytic subunit alpha-2 isoform X1 [K07198; EC 2.7.11.31]
- PRKAB2 (102458779): 5'-AMP-activated protein kinase, regulatory beta subunit [K07199]
- PRKAB1 (102462692): 5'-AMP-activated protein kinase, regulatory beta subunit [K07199]
- PRKAG2 (102462081): 5'-AMP-activated protein kinase, regulatory gamma subunit [K07200]
- PRKAG1 (142818933): 5'-AMP-activated protein kinase, regulatory gamma subunit [K07200]
- PRKAG3 (142830128): 5'-AMP-activated protein kinase, regulatory gamma subunit [K07200]
- PPARGC1A (102444190): peroxisome proliferator-activated receptor gamma coactivator 1-alpha isoform X1 [K07202]
- MTOR (102451030): serine/threonine-protein kinase mTOR isoform X1 [K07203; EC 2.7.11.1]
- IKBKB (102454676): inhibitor of nuclear factor kappa-B kinase subunit beta [K07209; EC 2.7.11.10]
- IKBKG (102445093): NF-kappa-B essential modulator isoform X1 [K07210]
- 102443910: tyrosine-protein phosphatase non-receptor type 11-like [K07293; EC 3.1.3.48]
- PTPN11 (102453333): tyrosine-protein phosphatase non-receptor type 11 [K07293; EC 3.1.3.48]
- PPARA (102451519): LOW QUALITY PROTEIN: peroxisome proliferator-activated receptor alpha [K07294]
- ADIPOQ (102446766): adiponectin [K07296]
- 102450444: LOW QUALITY PROTEIN: adiponectin receptor protein 2-like [K07297]
- ADIPOR1 (102450920): adiponectin receptor [K07297]
- ADIPOR2 (102462478): adiponectin receptor [K07297]
- STK11 (102460756): serine/threonine-protein kinase STK11 isoform X1 [K07298; EC 2.7.11.1]
- SLC2A1 (102461992): MFS transporter, SP family, solute carrier family 2 (facilitated glucose transporter), member 1 [K07299]
- CAMKK2 (102462475): calcium/calmodulin-dependent protein kinase kinase 2 isoform X1 [K07359; EC 2.7.11.17]
- RXRA (102443949): retinoic acid receptor RXR-alpha isoform X1 [K08524]
- RXRG (102447903): retinoic acid receptor RXR-gamma isoform X4 [K08526]
- APPL1 (102457050): DCC-interacting protein 13-alpha isoform X1 [K08733]
- CPT1A (102449072): carnitine O-palmitoyltransferase 1, liver isoform isoform X1 [K08765; EC 2.3.1.21]
- ACSBG1 (102452805): long-chain-fatty-acid--CoA ligase ACSBG1 isoform X1 [K15013; EC 6.2.1.3]
- ACSBG2 (102455400): long-chain-fatty-acid--CoA ligase ACSBG2 isoform X1 [K15013; EC 6.2.1.3]
- IRS1 (102443394): insulin receptor substrate 1 [K16172]
- PRKCQ (102453686): protein kinase C theta type isoform X1 [K18052; EC 2.7.11.13]
